L-leucine biosynthesis in Elusimicrobium minutum Pei191

Class: Amino-acid biosynthesis. Proteins placed by automatic annotation (unreviewed entries).

Sub-pathway: L-leucine from 3-methyl-2-oxobutanoate
Step 2 of 4: 3-isopropylmalate dehydratase (EC 4.2.1.33). Genes: leuD (Emin_0403, B2KBD8)
  (2R,3S)-3-isopropylmalate = (2S)-2-isopropylmalate [RHEA:32287]
